MapMan bin: Redox homeostasis > thiol-based redox regulation > thioredoxin reductase activities > ferredoxin-dependent thioredoxin reductase (FTR) complex > subunit alpha
Species: Miscanthus sinensis
Database: MapMan bin assignment (PLAZA 5.0)
Identifier: 10.4.1.2.1
Parent bin: Redox homeostasis > thiol-based redox regulation > thioredoxin reductase activities > ferredoxin-dependent thioredoxin reductase (FTR) complex

Genes assigned to this bin (4):
- Misin07G420300
- Misin08G215800
- Misin11G149000
- Misin12G157400
